Arginine and proline metabolism in Pseudomonas formosensis JCM 18415
Subsystem of EMBL GEMs Pseudomonas formosensis JCM 18415, a genome-scale metabolic model of Pseudomonas formosensis JCM 18415. It holds 35 reactions and 30 genes.
The model file names no subsystems; reactions are grouped by the subsystem or pathway that their identifiers have in BiGG, VMH, KEGG or MetaCyc, so a group may be only a fragment of its pathway.

- N2-Acetyl-L-ornithine + H2O → Acetate + Ornithine in the cytosol. Acetylornithine deacetylase (EC 3.5.1.16), encoded by WP_090539066.1.
- Carbamoyl phosphate + Ornithine ⇌ L-Citrulline + H+ + Phosphate in the cytosol. Ornithine carbamoyltransferase (EC 2.1.3.3), encoded by WP_090537580.1 or WP_090538443.1.
- L-Aspartate + ATP + L-Citrulline → AMP + N(omega)-(L-Arginino)succinate + H+ + Diphosphate in the cytosol. Argininosuccinate synthase (EC 6.3.4.5), encoded by WP_090537232.1.
- N(omega)-(L-Arginino)succinate ⇌ L-Arginine + Fumarate in the cytosol. Argininosuccinate lyase (EC 4.3.2.1), encoded by WP_090538961.1.
- L-Arginine + H+ → Agmatine + CO2 in the cytosol. Arginine decarboxylase (EC 4.1.1.19), encoded by WP_090538464.1 or WP_090541277.1.
- L-Arginine + Succinyl-CoA → Coenzyme A + H+ + N2-Succinyl-L-arginine in the cytosol. Arginine succinyltransferase (EC 2.3.1.109), encoded by WP_090537936.1 and WP_090537938.1.
- 2 H+ + 2 H2O + N2-Succinyl-L-arginine → CO2 + 2 Ammonium + N2-Succinyl-L-ornithine in the cytosol. Succinylarginine dihydrolase (EC 3.5.3.23), encoded by WP_090537940.1.
- 2-Oxoglutarate + N2-Succinyl-L-ornithine → L-Glutamate + N2-Succinyl-L-glutamate 5-semialdehyde in the cytosol. Succinylornithine transaminase (EC 2.6.1.81), encoded by WP_090537940.1.
- Acetyl-CoA + L-Glutamate → N-Acetyl-L-glutamate + Coenzyme A + H+ in the cytosol. N-acetylglutamate synthase (EC 2.3.1.1), encoded by WP_090539070.1 or WP_090540512.1.
- N-Acetyl-L-glutamate + ATP → N-Acetyl-L-glutamyl 5-phosphate + ADP in the cytosol. Acetylglutamate kinase (EC 2.7.2.8), encoded by WP_090540412.1.
- N-Acetyl-L-glutamate 5-semialdehyde + Nicotinamide adenine dinucleotide phosphate + Phosphate ⇌ N-Acetyl-L-glutamyl 5-phosphate + H+ + Nicotinamide adenine dinucleotide phosphate - reduced in the cytosol. N-acetyl-g-glutamyl-phosphate reductase (EC 1.2.1.38), encoded by WP_090540622.1.
- N2-Acetyl-L-ornithine + 2-Oxoglutarate ⇌ N-Acetyl-L-glutamate 5-semialdehyde + L-Glutamate in the cytosol. Acetylornithine transaminase (EC 2.6.1.11), encoded by WP_090537940.1.
- ATP + L-Glutamate → ADP + L-Glutamate 5-phosphate in the cytosol. Glutamate 5-kinase (EC 2.7.2.11), encoded by WP_090540493.1.
- L-Glutamate 5-phosphate + H+ + Nicotinamide adenine dinucleotide phosphate - reduced → L-Glutamate 5-semialdehyde + Nicotinamide adenine dinucleotide phosphate + Phosphate in the cytosol. Glutamate-5-semialdehyde dehydrogenase (EC 1.2.1.41), encoded by WP_090538320.1.
- L-Glutamate 5-semialdehyde → 1-Pyrroline-5-carboxylate + H+ + H2O in the cytosol. L-glutamate 5-semialdehyde dehydratase (spontaneous), spontaneous (no gene).
- 1-Pyrroline-5-carboxylate + 2 H2O + Nicotinamide adenine dinucleotide → L-Glutamate + H+ + Nicotinamide adenine dinucleotide - reduced in the cytosol. 1-pyrroline-5-carboxylate dehydrogenase (EC 1.5.1.12), encoded by WP_090539883.1.
- L-Glutamate + 2-keto-4-methylthiobutyrate → 2-Oxoglutarate + L-Methionine in the cytosol. 2-keto-4-methylthiobutyrate transamination (EC 2.6.1.5, 2.6.1.57), encoded by WP_090537711.1.
- 4-Aminobutanoate + 2-Oxoglutarate → L-Glutamate + Succinic semialdehyde in the cytosol. 4-aminobutyrate transaminase (EC 2.6.1.19), encoded by WP_090538894.1.
- H2O + Nicotinamide adenine dinucleotide + Succinic semialdehyde → 2 H+ + Nicotinamide adenine dinucleotide - reduced + Succinate in the cytosol. Succinate-semialdehyde dehydrogenase (NAD) (EC 1.2.1.24), encoded by WP_090538895.1.
- H2O + Nicotinamide adenine dinucleotide phosphate + Succinic semialdehyde → 2 H+ + Nicotinamide adenine dinucleotide phosphate - reduced + Succinate in the cytosol. Succinate-semialdehyde dehydrogenase (NADP) (EC 1.2.1.79), encoded by WP_090538895.1 or WP_090540073.1.
- 2-Oxoglutarate + Putrescine → 4-Aminobutanal + L-Glutamate in the cytosol. Putrescine Transaminase (EC 2.6.1.82), no gene assigned.
- 4-Aminobutanal + H2O + Nicotinamide adenine dinucleotide → 4-Aminobutanoate + 2 H+ + Nicotinamide adenine dinucleotide - reduced in the cytosol. Aminobutyraldehyde dehydrogenase (EC 1.2.1.3), encoded by WP_090536568.1.
- 1-Pyrroline-5-carboxylate + 2 H+ + Nicotinamide adenine dinucleotide phosphate - reduced → Nicotinamide adenine dinucleotide phosphate + L-Proline in the cytosol. Pyrroline-5-carboxylate reductase (EC 1.5.1.2), encoded by WP_090540228.1.
- Flavin adenine dinucleotide oxidized + L-Proline → 1-Pyrroline-5-carboxylate + Flavin adenine dinucleotide reduced + H+ in the cytosol. Proline dehydrogenase (EC 1.5.99.8), encoded by WP_090539883.1.
- H2O + Nicotinamide adenine dinucleotide + N2-Succinyl-L-glutamate 5-semialdehyde → 2 H+ + Nicotinamide adenine dinucleotide - reduced + N2-Succinyl-L-glutamate in the cytosol. Succinylglutamic semialdehyde dehydrogenase (EC 1.2.1.71), no gene assigned.
- H2O + N2-Succinyl-L-glutamate → L-Glutamate + Succinate in the cytosol. Succinylglutamate desuccinylase (EC 3.5.1.96), no gene assigned.
- H+ + Ornithine → CO2 + Putrescine in the cytosol. Ornithine Decarboxylase (EC 4.1.1.17), encoded by WP_090538985.1.
- S-Adenosylmethioninamine + Putrescine → 5-Methylthioadenosine + H+ + Spermidine in the cytosol. Spermidine synthase (EC 2.5.1.16), encoded by WP_090537272.1.
- 5-Methylthioadenosine + Phosphate → Adenine + 5-Methylthio-5-deoxy-D-ribose 1-phosphate in the cytosol. 5  methylthioadenosine phosphorylase (EC 2.4.2.28), no gene assigned.
- 5-Methylthio-5-deoxy-D-ribose 1-phosphate ⇌ 5-Methylthio-5-deoxy-D-ribulose 1-phosphate in the cytosol. 5-methylthioribose-1-phosphate isomerase (EC 5.3.1.23), encoded by WP_090537809.1.
- 5-Methylthio-5-deoxy-D-ribulose 1-phosphate → H2O + 2,3-diketo-5-methylthio-1-phosphopentane in the cytosol. 5-Methylthio-5-deoxy-D-ribulose 1-phosphate dehydratase (EC 4.2.1.109), no gene assigned.
- 3 H2O + 2 Nicotinamide adenine dinucleotide + 2,3-diketo-5-methylthio-1-phosphopentane → Formate + 4 H+ + 2 Nicotinamide adenine dinucleotide - reduced + Phosphate + 2-keto-4-methylthiobutyrate in the cytosol. 2,3-diketo-5-methylthio-1-phosphopentane degradation reaction, no gene assigned.
- S-Adenosyl-L-methionine + H+ → S-Adenosylmethioninamine + CO2 in the cytosol. Adenosylmethionine decarboxylase (EC 4.1.1.50), no gene assigned.
- H2O + L-Prolinylglycine → Glycine + L-Proline in the cytosol. Aminopeptidase (pro-gly), encoded by WP_090535900.1 or WP_090537126.1.
- 2 ATP + L-Glutamine + H2O + Bicarbonate → 2 ADP + Carbamoyl phosphate + L-Glutamate + 2 H+ + Phosphate in the cytosol. Carbamoyl-phosphate synthase (glutamine-hydrolysing) (EC 6.3.5.5), encoded by WP_090539729.1 and WP_090539730.1.

Genes: WP_090538894.1, WP_090536568.1, WP_090540412.1, WP_090539070.1, WP_090540512.1, WP_090539066.1, WP_090537940.1, WP_090540622.1, WP_090535900.1, WP_090537126.1, WP_090538464.1, WP_090541277.1, WP_090538961.1, WP_090537232.1, WP_090537936.1, WP_090537938.1, WP_090539729.1, WP_090539730.1, WP_090538320.1, WP_090540493.1, WP_090537809.1, WP_090537580.1, WP_090538443.1, WP_090538985.1, WP_090539883.1, WP_090540228.1, WP_090537272.1, WP_090538895.1, WP_090540073.1, WP_090537711.1